MapMan bin: Phytohormone action > jasmonic acid > perception and signal transduction > receptor complex > component COI
Species: Asparagus officinalis
Database: MapMan bin assignment (PLAZA 5.0)
Identifier: 11.7.2.1.1
Parent bin: Phytohormone action > jasmonic acid > perception and signal transduction > receptor complex

Genes assigned to this bin (2):
- evm.TU.AsparagusV1_08.3568.V1.1
- evm.TU.AsparagusV1_02.22.V1.1
